# Phytohormone action > abscisic acid > biosynthesis > xanthoxin oxidase molybdopterin sulfurase (ABA3)

Organism: Secale cereale
Source: MapMan bin assignment (PLAZA 5.0)

Genes assigned to this bin (1):
- GWHGASIY041321

Identifier: 11.1.1.6
Parent bin: Phytohormone action > abscisic acid > biosynthesis
